L-proline biosynthesis in Methanosarcina siciliae T4/M

Class: Amino-acid biosynthesis. Proteins placed by automatic annotation (unreviewed entries).

Sub-pathway: L-glutamate 5-semialdehyde from L-glutamate
Step 1 of 2: glutamate 5-kinase (EC 2.7.2.11). Genes: proB (MSSIT_1921, A0A0E3P743), proB (MSSIT_3545, A0A0E3P8C8)
  L-glutamate + ATP = L-glutamyl 5-phosphate + ADP [RHEA:14877]
Step 2 of 2: glutamate-5-semialdehyde dehydrogenase (EC 1.2.1.41). Genes: proA (MSSIT_3546, A0A0E3PAH1)
  L-glutamate 5-semialdehyde + phosphate + NADP(+) = L-glutamyl 5-phosphate + NADPH + H(+) [RHEA:19541]

Sub-pathway: L-proline from L-glutamate 5-semialdehyde
Step 1 of 1: pyrroline-5-carboxylate reductase (EC 1.5.1.2). Genes: proC (MSSIT_3544, A0A0E3P8G2)
  L-proline + NAD(+) = (S)-1-pyrroline-5-carboxylate + NADH + 2 H(+) [RHEA:14105]
  L-proline + NADP(+) = (S)-1-pyrroline-5-carboxylate + NADPH + 2 H(+) [RHEA:14109]
